L-leucine biosynthesis in Halonotius pteroides

Class: Amino-acid biosynthesis. Proteins placed by automatic annotation (unreviewed entries).

Sub-pathway: L-leucine from 3-methyl-2-oxobutanoate
Step 2 of 4: 3-isopropylmalate dehydratase (EC 4.2.1.33). Genes: leuC (DP106_11670, A0A3A6Q7L3)
  (2R,3S)-3-isopropylmalate = (2S)-2-isopropylmalate [RHEA:32287]
Step 4 of 4: branched-chain-amino-acid transaminase (EC 2.6.1.42). Genes: ilvE (DP106_10960, A0A3A6QCI2)
  L-valine + 2-oxoglutarate = 3-methyl-2-oxobutanoate + L-glutamate [RHEA:24813]
  L-isoleucine + 2-oxoglutarate = (S)-3-methyl-2-oxopentanoate + L-glutamate [RHEA:24801]
  L-leucine + 2-oxoglutarate = 4-methyl-2-oxopentanoate + L-glutamate [RHEA:18321]
